Hydrolases: acting on carbon-nitrogen bonds, other than peptide bonds (EC 3.5) in the metabolic network seed_Seed257313_1 of Bordetella pertussis (strain Tohama I / ATCC BAA-589 / NCTC 13251)

- Nicotinamide amidohydrolase (rxn00938): nicotinamide + H2O => nicotinate + NH4(+) [cytoplasm]. Genes: peg.3094. EC 3.5.1.19
- N-Succinyl-LL-2,6-diaminoheptanedioate amidohydrolase (rxn01973): succinate + (2S,6S)-2,6-diaminopimelate <=> N-succinyl-(2S,6S)-2,6-diaminopimelate + H2O [cytoplasm]. Genes: peg.1552. EC 3.5.1.18
- N-succinyl-L-glutamate amidohydrolase (rxn00291): N-succinyl-L-glutamate + H2O <=> succinate + L-glutamate [cytoplasm]. Genes: peg.1029. EC 3.5.1.96
- R04336 (rxn03012): (S)-2-amino-6-oxoheptanedioate => H(+) + (S)-2,3,4,5-tetrahydrodipicolinate + H2O [cytoplasm]. EC 3.5.99, 3.5.99.-
- 1-(5-phospho-D-ribosyl)-AMP 1,6-hydrolase (rxn02835): 1-(5-phospho-beta-D-ribosyl)-5-[(5-phospho-beta-D-ribosylamino)methylideneamino]imidazole-4-carboxamide <=> 1-(5-phospho-beta-D-ribosyl)-5'-AMP + H2O [cytoplasm]. Genes: peg.3345 and peg.3346. EC 3.5.4.19
- dCTP aminohydrolase (rxn01672): H(+) + dCTP + H2O => dUTP + NH4(+) [cytoplasm]. Genes: peg.155. EC 3.5.4.13
- IMP 1,2-hydrolase (decyclizing) (rxn00832): IMP + H2O <=> 5-formamido-1-(5-phospho-D-ribosyl)imidazole-4-carboxamide [cytoplasm]. Genes: peg.3013. EC 3.5.4.10, 2.1.2.3
- 5,10-Methenyltetrahydrofolate 5-hydrolase (decyclizing) (rxn01211): (6R)-10-formyltetrahydrofolate + H(+) <=> (6R)-5,10-methenyltetrahydrofolate + H2O [cytoplasm]. Genes: peg.862 or peg.2223. EC 3.5.4.9
- 2,5-Diaminopyrimidine nucleoside triphosphate mutase (rxn03421): 2,5-diamino-6-ribosylamino-4(3H)pyrimidinone 5'-triphosphate <=> 2,5-Diamino-6-(5'-triphosphoryl-3',4'-trihydroxy-2'-oxopentyl)-amino-4-oxopyrimidine [cytoplasm]. Genes: peg.2470. EC 3.5.4.16
- GTP 8,9-hydrolase (rxn00302): GTP + 4 H(+) + H2O => Formamidopyrimidine nucleoside triphosphate [cytoplasm]. Genes: peg.2470. EC 3.5.4.16
- formamidopyrimidine nucleoside triphosphate amidohydrolase (rxn03419): 2,5-diamino-6-ribosylamino-4(3H)pyrimidinone 5'-triphosphate + H(+) + formate <=> Formamidopyrimidine nucleoside triphosphate + H2O [cytoplasm]. Genes: peg.2470. EC 3.5.4.16
- CTP aminohydrolase (rxn00407): CTP + H(+) + H2O => UTP + NH4(+) [cytoplasm]. Genes: peg.155. EC 3.5.4.13
- 10-Formyltetrahydrofolate amidohydrolase (rxn00691): (6R)-10-formyltetrahydrofolate + H2O => (6S)-5,6,7,8-tetrahydrofolate + H(+) + formate [cytoplasm]. Genes: peg.2215 or peg.2873. EC 3.5.1.10
- Urea amidohydrolase (rxn00101): urea + 2 H(+) + H2O => CO2 + 2 NH4(+) [cytoplasm]. Genes: peg.2800 and peg.2801 and peg.2802 and peg.2804 and peg.2805 and peg.3739 and peg.3800. EC 3.5.1.5
- 2-Amino-4-hydroxy-6-(erythro-1,2,3-trihydroxypropyl) dihydropteridine triphosphate hydrolase (rxn03174): 2,5-Diamino-6-(5'-triphosphoryl-3',4'-trihydroxy-2'-oxopentyl)-amino-4-oxopyrimidine => 7,8-Dihydroneopterin 3'-triphosphate + 3 H(+) + H2O [cytoplasm]. Genes: peg.2470. EC 3.5.4.16
- 3-Ureidoisobutyrate amidohydrolase (rxn03188): (R)-3-Ureidoisobutyrate + H(+) + H2O => 3-aminoisobutyric acid + CO2 + NH4(+) [cytoplasm]. Genes: peg.1634. EC 3.5.1.6
- N-Formyl-L-kynurenine amidohydrolase (rxn01437): N-formyl-L-kynurenine + H2O <=> H(+) + formate + L-kynurenine [cytoplasm]. Genes: peg.1084. EC 3.5.1.9
- GTP 7,8-8,9-dihydrolase (diphosphate-forming) (rxn00300): GTP + 3 H2O => 2,5-diamino-6-hydroxy-4-(5-phosphoribosylamino)-pyrimidine + diphosphate + 2 H(+) + formate [cytoplasm]. Genes: peg.3073. EC 3.5.4.25
- 2,5-Diamino-6-hydroxy-4-(5-phosphoribosylamino)-pyrimidine 2-aminohydrolase (rxn02475): 2,5-diamino-6-hydroxy-4-(5-phosphoribosylamino)-pyrimidine + H(+) + H2O => 5-Amino-6--5-phosphoribosylaminouracil + NH4(+) [cytoplasm]. Genes: peg.2601. EC 3.5.4.26
- GTP 7,8-8,9-dihydrolase (rxn00299): GTP + H2O => 7,8-Dihydroneopterin 3'-triphosphate + formate [cytoplasm]. Genes: peg.2470. EC 3.5.4.16
- UDP-3-O-[(3R)-3-hydroxymyristoyl]-N-acetylglucosamine amidohydrolase (rxn03146): UDP-3-O-[(3R)-3-hydroxytetradecanoyl]-N-acetyl-alpha-D-glucosamine + H2O <=> UDP-3-O-[(3R)-3-hydroxytetradecanoyl]-alpha-D-glucosamine + acetate [cytoplasm]. Genes: peg.2665. EC 3.5.1.108
- L-Asparagine amidohydrolase (rxn00342): L-asparagine + H2O => L-aspartate + NH4(+) [cytoplasm]. Genes: peg.3437. EC 3.5.1.1, 3.4.19.5
- N2-Acetyl-L-ornithine amidohydrolase (rxn00469): acetate + L-ornithine <=> N(2)-acetyl-L-ornithine + H2O [cytoplasm]. Genes: peg.3678 or peg.571. EC 3.5.1.16
- Agmatine amidinohydrolase (rxn00858): urea + putrescine <=> agmatine + H2O [cytoplasm]. Genes: peg.1344. EC 3.5.3.11
- urea-1-carboxylate amidohydrolase (rxn00002): urea-1-carboxylate + 3 H(+) + H2O => 2 CO2 + 2 NH4(+) [cytoplasm]. Genes: peg.124 and peg.125. EC 3.5.1.54
- L-Arginine amidinohydrolase (rxn00394): urea + L-ornithine <=> L-arginine + H2O [cytoplasm]. Genes: peg.465. EC 3.5.3.1
- N-Carbamoyl-beta-alanine amidohydrolase (rxn00654): 2 H(+) + 3-(carbamoylamino)propanoate + H2O => CO2 + beta-alanine + NH4(+) [cytoplasm]. Genes: peg.1634. EC 3.5.1.6
- carbamate hydro-lyase (rxn05064): CO2 + NH4(+) <=> 2 H(+) + carbamate [cytoplasm]. EC 3.5.1.110, 4.2.1.104
- (S)-dihydroorotate amidohydrolase (rxn01465): (S)-dihydroorotate + H2O <=> N-carbamoyl-L-aspartate + H(+) [cytoplasm]. Genes: peg.2681 or peg.276. EC 3.5.2.3
